Pathway: Chlorocyclohexane and chlorobenzene degradation - Tsuneonella flava
KEGG pathway tfv00361
Organism: Tsuneonella flava (Prokaryotes > Bacteria > Alphaproteobacteria > Tsuneonella)
Derived from the reference map by orthology, which does not show that the pathway is active here.
Class: Metabolism > Xenobiotics biodegradation and metabolism

## Reactions
- 2,5-Dichloro-carboxymethylenebut-2-en-4-olide => 2,5-Dichloro-4-oxohex-2-enedioate. 2,5-Dichloro-carboxymethylenebut-2-en-4-olide + H2O <=> 2,5-Dichloro-4-oxohex-2-enedioate (R06835, EC 3.1.1.45). Catalysed by carboxymethylenebutenolidase: IDJ81_02685.
- cis-2-Chloro-4-carboxymethylenebut-2-en-1,4-olide => 2-Chloromaleylacetate. cis-2-Chloro-4-carboxymethylenebut-2-en-1,4-olide + H2O <=> 2-Chloromaleylacetate (R05511, EC 3.1.1.45). Catalysed by carboxymethylenebutenolidase: IDJ81_02685.
- trans-4-Carboxymethylenebut-2-en-4-olide => 2-Maleylacetate. trans-4-Carboxymethylenebut-2-en-4-olide + H2O <=> 2-Maleylacetate (R06838, EC 3.1.1.45). Catalysed by carboxymethylenebutenolidase: IDJ81_02685.
- cis-4-Carboxymethylenebut-2-en-4-olide => 2-Maleylacetate. cis-4-Carboxymethylenebut-2-en-4-olide + H2O <=> 2-Maleylacetate (R03893, EC 3.1.1.45). Catalysed by carboxymethylenebutenolidase: IDJ81_02685.
- Protoanemonin => cis-Acetylacrylate. Protoanemonin + H2O <=> cis-Acetylacrylate (R05510, EC 3.1.1.45). Catalysed by carboxymethylenebutenolidase: IDJ81_02685.
- 2,3,5-Trichlorodienelactone => 2,3,5-Trichloromaleylacetate. 2,3,5-Trichlorodienelactone + H2O <=> 2,3,5-Trichloromaleylacetate (R09136, EC 3.1.1.45). Catalysed by carboxymethylenebutenolidase: IDJ81_02685.
